Nephrin family interactions

Organism: Gallus gallus
Source: Reactome R-GGA-373753

Inferred computationally, by protein orthology, from the curated human pathway; names of forms and residue numbers follow that pathway's proteins.

Evidence (PubMed): 10393930, 17766183, 12832477, 16571882, 15994232, 10541305, 15821412, 19649571

Part of: Cell-Cell communication

Steps:

Step 1: Nephrin mediated activation of N-WASP
Reaction: WASL [cytosol] + NEPH1:p-Nephrin:Fyn:NCK [plasma membrane] => NEPH1:p-Nephrin:Fyn:NCK:N-WASP [plasma membrane]
Where:
  NEPH1:p-Nephrin:Fyn:NCK = complex of p-Y1158,Y1176,Y1193,Y1217-NPHS1:KIRREL:FYN, NCK1
  p-Y1158,Y1176,Y1193,Y1217-NPHS1:KIRREL:FYN = complex of FYN, p-Y1158,Y1176,Y1193,Y1217-NPHS1:KIRREL
  p-Y1158,Y1176,Y1193,Y1217-NPHS1:KIRREL = complex of KIRREL1, p-Y1158,Y1176,Y1193,Y1217-NPHS1:NPHS1
  p-Y1158,Y1176,Y1193,Y1217-NPHS1:NPHS1 = complex of Ghost homologue of NPHS1, Ghost homologue of p-Y1158,Y1176,Y1193,Y1217-NPHS1
  NEPH1:p-Nephrin:Fyn:NCK:N-WASP = complex of WASL, NEPH1:p-Nephrin:Fyn:NCK
Evidence (PubMed): 16525419, 11340081

Participating genes (4): FYN, KIRREL1, NCK1, WASL